Glyoxylate and dicarboxylate metabolism in Paraburkholderia caballeronis TNe 841
Subsystem of EMBL GEMs Paraburkholderia caballeronis TNe 841, a genome-scale metabolic model of Paraburkholderia caballeronis TNe 841. It holds 4 reactions and 7 genes.
The model file names no subsystems; reactions are grouped by the subsystem or pathway that their identifiers have in BiGG, VMH, KEGG or MetaCyc, so a group may be only a fragment of its pathway.

1. Glycolate oxidase (GLYCTO1), EC 1.1.3.15
   Glycolate + O2 => Glyoxylate + Hydrogen peroxide  (cytosol)
   Genes: WP_090547528.1 and WP_090547530.1 and WP_090547531.1

2. Glyoxylate oxidase (GLXO1)
   Glyoxylate + H2O + NAD+ => 2 H+ + NADH + Oxalate  (cytosol)
   Genes: WP_090541361.1 or WP_090545063.1

3. Serine-glyoxilate aminotransferase (SPT_syn), EC 2.6.1.45
   Glyoxylate + L-Serine <=> Glycine + Hydroxypyruvate  (cytosol)
   Genes: WP_090547412.1

4. Glycine oxidase (GLYO1), EC 1.4.3.19, 1.4.3.3
   Glycine + H2O + O2 => Glyoxylate + Hydrogen peroxide + Ammonium  (cytosol)
   Genes: WP_090553121.1

Genes: WP_090541361.1, WP_090545063.1, WP_090547528.1, WP_090547530.1, WP_090547531.1, WP_090553121.1, WP_090547412.1